Pathway: One carbon pool by folate - Legionella adelaidensis
KEGG pathway ladl00670
Organism: Legionella adelaidensis (Prokaryotes > Bacteria > other Gammaproteobacteria > Legionella)
Genes are placed on KEGG's reference pathway by orthology. The organism may not use every step.
Class: Metabolism > Metabolism of cofactors and vitamins

C1-unit interconversion, prokaryotes (module M00140, partly present):
(1) Tetrahydrofolate <=> 5,10-Methylenetetrahydrofolate. 5,10-Methylenetetrahydrofolate + Glycine + H2O <=> Tetrahydrofolate + L-Serine (R00945, EC 2.1.2.1). Catalysed by glycine hydroxymethyltransferase: glyA (NCTC12735_01210).
(2) 5,10-Methylenetetrahydrofolate <=> 5,10-Methenyltetrahydrofolate. 5,10-Methylenetetrahydrofolate + NADP+ <=> 5,10-Methenyltetrahydrofolate + NADPH (R01220, EC 1.5.1.5). Catalysed by methylenetetrahydrofolate dehydrogenase (NADP+) / methenyltetrahydrofolate cyclohydrolase: folD (NCTC12735_00671).
(3) 5,10-Methenyltetrahydrofolate <=> 10-Formyltetrahydrofolate. 5,10-Methenyltetrahydrofolate + H2O <=> 10-Formyltetrahydrofolate + H+ (R01655, EC 3.5.4.9). Catalysed by methylenetetrahydrofolate dehydrogenase (NADP+) / methenyltetrahydrofolate cyclohydrolase: folD.
(4) 10-Formyltetrahydrofolate <=> Tetrahydrofolate. Reaction R00943. No gene is listed for this step.

Methionine degradation (module M00035, partly present):
(1) L-Methionine => S-Adenosyl-L-methionine. Orthophosphate + Diphosphate + S-Adenosyl-L-methionine <=> ATP + L-Methionine + H2O (R00177, EC 2.5.1.6). Catalysed by S-adenosylmethionine synthetase: metK (NCTC12735_01449).
(2) S-Adenosyl-L-methionine => S-Adenosyl-L-homocysteine. Reaction R04858. No gene is listed for this step.
(3) S-Adenosyl-L-homocysteine => L-Homocysteine. S-Adenosyl-L-homocysteine + H2O <=> Adenosine + L-Homocysteine (R00192, EC 3.13.2.1). Catalysed by adenosylhomocysteinase: sAM1 (NCTC12735_01450).
(4) L-Serine + L-Homocysteine => L-Cystathionine. Reaction R01290. No gene is listed for this step.

Further reactions:
  Tetrahydrofolate <=> 5,10-Methylenetetrahydrofolate. [Protein]-S8-aminomethyldihydrolipoyllysine + Tetrahydrofolate <=> Dihydrolipoylprotein + 5,10-Methylenetetrahydrofolate + Ammonia (R04125, EC 2.1.2.10). Catalysed by glycine cleavage system T protein (aminomethyltransferase): gcvT (NCTC12735_01779).
  5,10-Methylenetetrahydrofolate <=> Dihydrofolate. dUMP + 5,10-Methylenetetrahydrofolate <=> Dihydrofolate + dTMP (R02101, EC 2.1.1.45). Catalysed by thymidylate synthase: thyA (NCTC12735_00226).
  Dihydrofolate <=> Tetrahydrofolate. Tetrahydrofolate + NAD+ <=> Dihydrofolate + NADH + H+ (R00936, EC 1.5.1.3). Catalysed by dihydrofolate reductase: folA (NCTC12735_00161).
  Dihydrofolate <=> Tetrahydrofolate. Tetrahydrofolate + NADP+ <=> Dihydrofolate + NADPH + H+ (R00939, EC 1.5.1.3). Catalysed by dihydrofolate reductase: folA.
  5,10-Methenyltetrahydrofolate => Folinic acid. Folinic acid <=> 5,10-Methenyltetrahydrofolate + H2O (R02300, EC 2.1.2.10). Catalysed by glycine cleavage system T protein (aminomethyltransferase): gcvT.
  Folinic acid => 5,10-Methenyltetrahydrofolate. ATP + Folinic acid + H+ <=> ADP + Orthophosphate + 5,10-Methenyltetrahydrofolate (R02301, EC 6.3.3.2). Catalysed by 5-formyltetrahydrofolate cyclo-ligase: NCTC12735_00035.
  Folate => Tetrahydrofolate. Tetrahydrofolate + 2 NAD+ <=> Folate + 2 NADH + 2 H+ (R00937, EC 1.5.1.3). Catalysed by dihydrofolate reductase: folA.
  Folate => Tetrahydrofolate. Tetrahydrofolate + 2 NADP+ <=> Folate + 2 NADPH + 2 H+ (R00940, EC 1.5.1.3). Catalysed by dihydrofolate reductase: folA.
  Folate <=> Dihydrofolate. Dihydrofolate + NAD+ <=> Folate + NADH + H+ (R02235, EC 1.5.1.3). Catalysed by dihydrofolate reductase: folA.
  Folate <=> Dihydrofolate. Dihydrofolate + NADP+ <=> Folate + NADPH + H+ (R02236, EC 1.5.1.3). Catalysed by dihydrofolate reductase: folA.

Other genes on the map:
  gcsA (NCTC12735_01777): glycine dehydrogenase subunit 1 [K00282; EC 1.4.4.2]
  gcsB (NCTC12735_01775): glycine dehydrogenase [decarboxylating] subunit 2 (glycine decarboxylase) (glycine cleavage system P-protein) [K00283; EC 1.4.4.2]
  lpd (NCTC12735_01282): lipoamide dehydrogenase, E3 component is part of three enzyme complexes [K00382; EC 1.8.1.4]
  gcvH (NCTC12735_01778): glycine cleavage system H protein [K02437]

Modules complete in this genome:
  Glycine cleavage system (M00621)
